Organism: Chiloscyllium punctatum. Proteins placed by automatic annotation (unreviewed entries).

Sub-pathway: alpha-D-mannose 1-phosphate from D-fructose 6-phosphate
Step 1 of 2: mannose-6-phosphate isomerase (EC 5.3.1.8). Genes: chiPu_0018736 (A0A401RPR2)
  D-mannose 6-phosphate = D-fructose 6-phosphate [RHEA:12356]
Step 2 of 2: phosphomannomutase (EC 5.4.2.8). Genes: chiPu_0018009 (A0A401RKE7), chiPu_0015542 (A0A401T325)
  alpha-D-mannose 1-phosphate = D-mannose 6-phosphate [RHEA:11140]

Not placed at a step:
Other members. Genes: chiPu_0017169 (A0A401T7R8)

Pathway: GDP-alpha-D-mannose biosynthesis (nucleotide-sugar biosynthesis) in Chiloscyllium punctatum.
